Pathway: Biotin metabolism - Polaribacter sejongensis
KEGG pathway pun00780
Organism: Polaribacter sejongensis (Prokaryotes > Bacteria > Bacteroidota > Polaribacter)
Genes are placed on KEGG's reference pathway by orthology. The organism may not use every step.
Class: Metabolism > Metabolism of cofactors and vitamins

## Pimeloyl-ACP biosynthesis, BioC-BioH pathway, malonyl-ACP => pimeloyl-ACP (module M00572, partly present)
Step 1: Malonyl-[acyl-carrier protein] => Malonyl-[acp] methyl ester. Reaction R09543. No gene is listed for this step.
Step 2: Malonyl-[acp] methyl ester => 3-Ketoglutaryl-[acp] methyl ester. Malonyl-[acp] methyl ester + Malonyl-[acyl-carrier protein] <=> 3-Ketoglutaryl-[acp] methyl ester + CO2 + Acyl-carrier protein (R10115, EC 2.3.1.179, 2.3.1.41). Catalysed by 3-oxoacyl-[acyl-carrier-protein] synthase I: NQP51_11430; 3-oxoacyl-[acyl-carrier-protein] synthase II: fabF (NQP51_11365).
Step 3: 3-Ketoglutaryl-[acp] methyl ester => 3-Hydroxyglutaryl-[acp] methyl ester. 3-Ketoglutaryl-[acp] methyl ester + NADPH + H+ <=> 3-Hydroxyglutaryl-[acp] methyl ester + NADP+ (R10116, EC 1.1.1.100). Catalysed by 3-oxoacyl-[acyl-carrier protein] reductase: NQP51_05715, NQP51_07615, NQP51_08880, fabG (NQP51_01790), NQP51_08020.
Step 4: 3-Hydroxyglutaryl-[acp] methyl ester => Enoylglutaryl-[acp] methyl ester. 3-Hydroxyglutaryl-[acp] methyl ester <=> Enoylglutaryl-[acp] methyl ester + H2O (R10117, EC 4.2.1.59). Catalysed by 3-hydroxyacyl-[acyl-carrier-protein] dehydratase: NQP51_11435.
Step 5: Enoylglutaryl-[acp] methyl ester => Glutaryl-[acp] methyl ester. Enoylglutaryl-[acp] methyl ester + NADPH + H+ <=> Glutaryl-[acp] methyl ester + NADP+ (R10118, EC 1.3.1.10). Catalysed by enoyl-[acyl-carrier protein] reductase I: NQP51_06100.
Step 6: Glutaryl-[acp] methyl ester => 3-Ketopimeloyl-[acp] methyl ester. Glutaryl-[acp] methyl ester + Malonyl-[acyl-carrier protein] <=> 3-Ketopimeloyl-[acp] methyl ester + CO2 + Acyl-carrier protein (R10119, EC 2.3.1.179, 2.3.1.41). Catalysed by 3-oxoacyl-[acyl-carrier-protein] synthase I: NQP51_11430; 3-oxoacyl-[acyl-carrier-protein] synthase II: fabF.
Step 7: 3-Ketopimeloyl-[acp] methyl ester => 3-Hydroxypimeloyl-[acp] methyl ester. 3-Ketopimeloyl-[acp] methyl ester + NADPH + H+ <=> 3-Hydroxypimeloyl-[acp] methyl ester + NADP+ (R10120, EC 1.1.1.100). Catalysed by 3-oxoacyl-[acyl-carrier protein] reductase: NQP51_05715, NQP51_07615, NQP51_08880, fabG, NQP51_08020.
Step 8: 3-Hydroxypimeloyl-[acp] methyl ester => Enoylpimeloyl-[acp] methyl ester. 3-Hydroxypimeloyl-[acp] methyl ester <=> Enoylpimeloyl-[acp] methyl ester + H2O (R10121, EC 4.2.1.59). Catalysed by 3-hydroxyacyl-[acyl-carrier-protein] dehydratase: NQP51_11435.
Step 9: Enoylpimeloyl-[acp] methyl ester => Pimeloyl-[acyl-carrier protein] methyl ester. Enoylpimeloyl-[acp] methyl ester + NADPH + H+ <=> Pimeloyl-[acyl-carrier protein] methyl ester + NADP+ (R10122, EC 1.3.1.10). Catalysed by enoyl-[acyl-carrier protein] reductase I: NQP51_06100.
Step 10: Pimeloyl-[acyl-carrier protein] methyl ester => Pimeloyl-[acyl-carrier protein]. Reaction R09725. No gene is listed for this step.

## Further reactions
- Dethiobiotin => Biotin. Dethiobiotin + Sulfur donor + 2 S-Adenosyl-L-methionine + 2 e- + 2 H+ <=> Biotin + 2 L-Methionine + 2 5'-Deoxyadenosine (R01078, EC 2.8.1.6). Catalysed by biotin synthase: bioB (NQP51_12790).
- Biotin => Biotinyl-5'-AMP. ATP + Biotin <=> Diphosphate + Biotinyl-5'-AMP (R01074, EC 6.3.4.15). Catalysed by BirA family transcriptional regulator, biotin operon repressor / biotin---[acetyl-CoA-carboxylase] ligase: NQP51_07445.
- Biotinyl-5'-AMP => Holo-[carboxylase]. Biotinyl-5'-AMP + Apo-[carboxylase] <=> AMP + Holo-[carboxylase] (R05145, EC 6.3.4.15). Catalysed by BirA family transcriptional regulator, biotin operon repressor / biotin---[acetyl-CoA-carboxylase] ligase: NQP51_07445.
